L-proline biosynthesis in Flintibacter faecis

Class: Amino-acid biosynthesis. Proteins placed by automatic annotation (unreviewed entries).

Sub-pathway: L-glutamate 5-semialdehyde from L-glutamate
Step 1 of 2: glutamate 5-kinase (EC 2.7.2.11). Genes: proB (H8S55_08600, A0A8J6M4S5)
  L-glutamate + ATP = L-glutamyl 5-phosphate + ADP [RHEA:14877]
Step 2 of 2: glutamate-5-semialdehyde dehydrogenase (EC 1.2.1.41). Genes: proA (H8S55_08605, A0A8J6M497)
  L-glutamate 5-semialdehyde + phosphate + NADP(+) = L-glutamyl 5-phosphate + NADPH + H(+) [RHEA:19541]

Sub-pathway: L-proline from L-glutamate 5-semialdehyde
Step 1 of 1: pyrroline-5-carboxylate reductase (EC 1.5.1.2). Genes: proC (H8S55_08595, A0A8J6M5T5)
  L-proline + NADP(+) = (S)-1-pyrroline-5-carboxylate + NADPH + 2 H(+) [RHEA:14109]
  L-proline + NAD(+) = (S)-1-pyrroline-5-carboxylate + NADH + 2 H(+) [RHEA:14105]
